Cell wall polysaccharide biosynthesis in Mycobacterium talmoniae

Class: Cell wall biogenesis. Proteins placed by automatic annotation (unreviewed entries).

Other members. Genes: BKN37_22820 (A0A1S1N9P4)
